Arginine and proline metabolism in Roseimaritima ulvae DSM 25454
Subsystem of EMBL GEMs Roseimaritima ulvae DSM 25454, a genome-scale metabolic model of Roseimaritima ulvae DSM 25454. It holds 37 reactions and 32 genes.
The model file names no subsystems; reactions are grouped by the subsystem or pathway that their identifiers have in BiGG, VMH, KEGG or MetaCyc, so a group may be only a fragment of its pathway.

1. Acetylornithine deacetylase (ACODA), EC 3.5.1.16
   N2-Acetyl-L-ornithine + H2O → Acetate + Ornithine  (cytosol)
   Genes: WP_068137729.1

2. Ornithine carbamoyltransferase (OCBT), EC 2.1.3.3
   Carbamoyl phosphate + Ornithine ⇌ L-Citrulline + H+ + Phosphate  (cytosol)
   Genes: WP_068137656.1

3. Argininosuccinate synthase (ARGSS), EC 6.3.4.5
   L-Aspartate + ATP + L-Citrulline → AMP + N(omega)-(L-Arginino)succinate + H+ + Diphosphate  (cytosol)
   Genes: WP_068142685.1

4. Argininosuccinate lyase (ARGSL), EC 4.3.2.1
   N(omega)-(L-Arginino)succinate ⇌ L-Arginine + Fumarate  (cytosol)
   Genes: WP_068139614.1

5. Arginine decarboxylase (ARGDC), EC 4.1.1.19
   L-Arginine + H+ → Agmatine + CO2  (cytosol)
   Genes: WP_068141082.1

6. Arginine succinyltransferase (AST), EC 2.3.1.109
   L-Arginine + Succinyl-CoA → CoA + H+ + N2-Succinyl-L-arginine  (cytosol)
   Genes: WP_068142040.1

7. Succinylarginine dihydrolase (SADH), EC 3.5.3.23
   2 H+ + 2 H2O + N2-Succinyl-L-arginine → CO2 + 2 Ammonium + N2-Succinyl-L-ornithine  (cytosol)
   Genes: WP_068134550.1

8. Succinylornithine transaminase (SOTA), EC 2.6.1.81
   2-Oxoglutarate + N2-Succinyl-L-ornithine → L-Glutamate + N2-Succinyl-L-glutamate 5-semialdehyde  (cytosol)
   Genes: WP_068134195.1 or WP_068134550.1

9. N-acetylglutamate synthase (ACGS), EC 2.3.1.1
   Acetyl-CoA + L-Glutamate → N-Acetyl-L-glutamate + CoA + H+  (cytosol)
   Genes: WP_068134263.1 or WP_084426458.1

10. Acetylglutamate kinase (ACGK), EC 2.7.2.8
   N-Acetyl-L-glutamate + ATP → N-Acetyl-L-glutamyl 5-phosphate + ADP  (cytosol)
   Genes: WP_068137661.1

11. N-acetyl-g-glutamyl-phosphate reductase (AGPR), EC 1.2.1.38
   N-Acetyl-L-glutamate 5-semialdehyde + NADP+ + Phosphate ⇌ N-Acetyl-L-glutamyl 5-phosphate + H+ + NADPH  (cytosol)
   Genes: WP_068130415.1

12. Acetylornithine transaminase (ACOTA), EC 2.6.1.11
   N2-Acetyl-L-ornithine + 2-Oxoglutarate ⇌ N-Acetyl-L-glutamate 5-semialdehyde + L-Glutamate  (cytosol)
   Genes: WP_068134195.1 or WP_068137659.1

13. N-acetylornithine deacetylase (NACODA)
   N-Acetyl-L-glutamate 5-semialdehyde + H2O → Acetate + L-Glutamate 5-semialdehyde  (cytosol)
   Genes: WP_068137729.1

14. L-glutamate 5-semialdehyde dehydratase (spontaneous) (G5SADs)
   L-Glutamate 5-semialdehyde → 1-Pyrroline-5-carboxylate + H+ + H2O  (cytosol)
   Genes: none (spontaneous)

15. 1-pyrroline-5-carboxylate dehydrogenase (P5CD), EC 1.5.1.12
   1-Pyrroline-5-carboxylate + 2 H2O + NAD+ → L-Glutamate + H+ + NADH  (cytosol)
   Genes: WP_068139494.1 or WP_068141087.1

16. Glutamate 5-kinase (GLU5K), EC 2.7.2.11
   ATP + L-Glutamate → ADP + L-Glutamate 5-phosphate  (cytosol)
   Genes: WP_068142294.1

17. Glutamate-5-semialdehyde dehydrogenase (G5SD), EC 1.2.1.41
   L-Glutamate 5-phosphate + H+ + NADPH → L-Glutamate 5-semialdehyde + NADP+ + Phosphate  (cytosol)
   Genes: WP_068137017.1

18. Pyrroline-5-carboxylate reductase (P5CR), EC 1.5.1.2
   1-Pyrroline-5-carboxylate + 2 H+ + NADPH → NADP+ + L-Proline  (cytosol)
   Genes: WP_068137664.1

19. Proline dehydrogenase (PROD2), EC 1.5.99.8
   FAD + L-Proline → 1-Pyrroline-5-carboxylate + FADH2 + H+  (cytosol)
   Genes: WP_068139494.1 or WP_068141087.1

20. Pyrroline-5-carboxylate reductase(nadh) (P5CRx), EC 1.5.99.8
   1-Pyrroline-5-carboxylate + 2 H+ + NADH → NAD+ + L-Proline  (cytosol)
   Genes: WP_068137664.1

21. Succinylglutamic semialdehyde dehydrogenase (SGSAD), EC 1.2.1.71
   H2O + NAD+ + N2-Succinyl-L-glutamate 5-semialdehyde → 2 H+ + NADH + N2-Succinyl-L-glutamate  (cytosol)
   Genes: WP_068134552.1

22. Succinylglutamate desuccinylase (SGDS), EC 3.5.1.96
   H2O + N2-Succinyl-L-glutamate → L-Glutamate + Succinate  (cytosol)

23. Ornithine cyclodeaminase (ORNCD), EC 4.3.1.12
   Ornithine → Ammonium + L-Proline  (cytosol)
   Genes: WP_068138074.1

24. Ornithine Decarboxylase (ORNDC), EC 4.1.1.17
   H+ + Ornithine → CO2 + Putrescine  (cytosol)
   Genes: WP_084426686.1

25. Putrescine Transaminase (PTRCTA), EC 2.6.1.82
   2-Oxoglutarate + Putrescine → 4-Aminobutanal + L-Glutamate  (cytosol)
   Genes: WP_068134871.1

26. Aminobutyraldehyde dehydrogenase (ABUTD), EC 1.2.1.3
   4-Aminobutanal + H2O + NAD+ → 4-Aminobutanoate + 2 H+ + NADH  (cytosol)
   Genes: WP_068141593.1 or WP_084426135.1

27. 4-aminobutyrate transaminase (ABTA), EC 2.6.1.19
   4-Aminobutanoate + 2-Oxoglutarate → L-Glutamate + Succinic semialdehyde  (cytosol)
   Genes: WP_068135226.1

28. Succinate-semialdehyde dehydrogenase (NAD) (SSALx), EC 1.2.1.24
   H2O + NAD+ + Succinic semialdehyde → 2 H+ + NADH + Succinate  (cytosol)
   Genes: WP_068134968.1

29. Succinate-semialdehyde dehydrogenase (NADP) (SSALy), EC 1.2.1.79
   H2O + NADP+ + Succinic semialdehyde → 2 H+ + NADPH + Succinate  (cytosol)
   Genes: WP_068134968.1 or WP_068135132.1 or WP_068141087.1 or WP_084426135.1

30. Spermidine synthase (SPMS), EC 2.5.1.16
   S-Adenosylmethioninamine + Putrescine → 5-Methylthioadenosine + H+ + Spermidine  (cytosol)
   Genes: WP_068133283.1

31. 5  methylthioadenosine phosphorylase (MTAP), EC 2.4.2.28
   5-Methylthioadenosine + Phosphate → Adenine + 5-Methylthio-5-deoxy-D-ribose 1-phosphate  (cytosol)

32. 5-methylthioribose-1-phosphate isomerase (MTRI), EC 5.3.1.23
   5-Methylthio-5-deoxy-D-ribose 1-phosphate ⇌ 5-Methylthio-5-deoxy-D-ribulose 1-phosphate  (cytosol)
   Genes: WP_068137076.1

33. 5-Methylthio-5-deoxy-D-ribulose 1-phosphate dehydratase (MDRPD), EC 4.2.1.109
   5-Methylthio-5-deoxy-D-ribulose 1-phosphate → H2O + 2,3-diketo-5-methylthio-1-phosphopentane  (cytosol)

34. 2,3-diketo-5-methylthio-1-phosphopentane degradation reaction (DKMPPD3)
   3 H2O + 2 NAD+ + 2,3-diketo-5-methylthio-1-phosphopentane → Formate + 4 H+ + 2 NADH + Phosphate + 2-keto-4-methylthiobutyrate  (cytosol)

35. Ornithine transaminase (ORNTA), EC 2.6.1.13
   2-Oxoglutarate + Ornithine → L-Glutamate + L-Glutamate 5-semialdehyde  (cytosol)
   Genes: WP_068134871.1 or WP_068137659.1

36. Adenosylmethionine decarboxylase (ADMDC), EC 4.1.1.50
   S-Adenosyl-L-methionine + H+ → S-Adenosylmethioninamine + CO2  (cytosol)
   Genes: WP_068133275.1

37. Carbamoyl-phosphate synthase (glutamine-hydrolysing) (CBPS), EC 6.3.5.5
   2 ATP + L-Glutamine + H2O + Bicarbonate → 2 ADP + Carbamoyl phosphate + L-Glutamate + 2 H+ + Phosphate  (cytosol)
   Genes: WP_068131715.1 or WP_068140139.1 or (WP_068131715.1 and WP_068140139.1)

Genes: WP_068135226.1, WP_068141593.1, WP_084426135.1, WP_068137661.1, WP_068134263.1, WP_084426458.1, WP_068137729.1, WP_068134195.1, WP_068137659.1, WP_068133275.1, WP_068130415.1, WP_068141082.1, WP_068139614.1, WP_068142685.1, WP_068142040.1, WP_068131715.1, WP_068140139.1, WP_068137017.1, WP_068142294.1, WP_068137076.1, WP_068137656.1, WP_068138074.1, WP_084426686.1, WP_068134871.1, WP_068139494.1, WP_068141087.1, WP_068137664.1, WP_068134550.1, WP_068134552.1, WP_068133283.1, WP_068134968.1, WP_068135132.1